A KEGG organism pathway
Organism: Bernardetia litoralis (Prokaryotes > Bacteria > Bacteroidota > Bernardetia)
Derived from the reference map by orthology, which does not show that the pathway is active here.

Reaction sequence 1
Step 1: D-Glucose 1-phosphate => dTDP-glucose. dTTP + D-Glucose 1-phosphate <=> Diphosphate + dTDP-glucose (R02328, EC 2.7.7.24). Catalysed by glucose-1-phosphate thymidylyltransferase: Fleli_1205, Fleli_1431, Fleli_1965.
Step 2: dTDP-glucose => dTDP-4-oxo-6-deoxy-D-glucose. dTDP-glucose <=> dTDP-4-oxo-6-deoxy-D-glucose + H2O (R06513, EC 4.2.1.46). Catalysed by dTDP-glucose 4,6-dehydratase: Fleli_1624, Fleli_3322.
Step 3: dTDP-4-oxo-6-deoxy-D-glucose <=> dTDP-4-dehydro-beta-L-rhamnose (R06514, EC 5.1.3.13). Catalysed by dTDP-4-dehydrorhamnose 3,5-epimerase: Fleli_0474.
Step 4: dTDP-4-dehydro-beta-L-rhamnose => dTDP-L-rhamnose. dTDP-L-rhamnose + NADP+ <=> dTDP-4-dehydro-beta-L-rhamnose + NADPH + H+ (R02777, EC 1.1.1.133). Catalysed by dTDP-4-dehydrorhamnose reductase: Fleli_3435.

Further reactions
  D-Glucose 1-phosphate <=> D-Glucose 6-phosphate (R08639, EC 5.4.2.2). Catalysed by phosphoglucomutase: Fleli_1637.
  1D-myo-Inositol 3-phosphate => myo-Inositol. 1D-myo-Inositol 3-phosphate + H2O <=> myo-Inositol + Orthophosphate (R01187, EC 3.1.3.25). Catalysed by myo-inositol-1(or 4)-monophosphatase: Fleli_3646.

Compounds on the reference map, across all species
D-Glucose; D-Glucose 6-phosphate; D-Glucose 1-phosphate; myo-Inositol; Streptomycin; dTDP-4-dehydro-beta-L-rhamnose; 2,4,6/3,5-Pentahydroxycyclohexanone; dTDP-glucose; Streptidine 6-phosphate; Streptomycin 6-phosphate; 1-Amino-1-deoxy-scyllo-inositol; Dihydrostreptomycin 6-phosphate; 1-Amino-1-deoxy-scyllo-inositol 4-phosphate; 1-Guanidino-1-deoxy-scyllo-inositol 4-phosphate; 1D-1-Guanidino-3-amino-1,3-dideoxy-scyllo-inositol; dTDP-L-rhamnose; dTDP-L-dihydrostreptose; 1D-myo-Inositol 3-phosphate; 1-Guanidino-1-deoxy-scyllo-inositol; 1D-1-Guanidino-1-deoxy-3-dehydro-scyllo-inositol; O-(1->4)-alpha-L-Dihydrostreptosyl-streptidine 6-phosphate; NDP-N-methyl-L-glucosamine; N1-Amidinostreptamine 6-phosphate; dTDP-4-oxo-6-deoxy-D-glucose

The pathway described above: Streptomycin biosynthesis - Bernardetia litoralis
KEGG pathway fli00521
Class: Metabolism > Biosynthesis of other secondary metabolites

Streptomycin is an aminocyclitol-aminoglycoside antibiotic produced by Streptomyces griseus. Streptomycin consists of aminocyclitol (streptidine), 6-deoxyhexose (streptose), and N-methyl-L-glucosamine moieties, which are formed by independent biosynthetic pathways. All of the moieties are derived from D-glucose. The streptidine moiety is synthesized via myo-inositol, which is then oxidized at C-1 and transaminated to give scyllo-inosamine. After phosphorylation, the compound is transamidinated by arginine. The same procedure is repeated at the C-3 position. The streptose moiety is made from D-glucose via a dTDP-glucose pathway. The exact biosynthetic route for the N-methyl-L-glucosamine moiety is unknown, though the biosynthetic gene cluster have been proposed.

Modules complete in this genome
  dTDP-L-Rha biosynthesis, Glc-1P => dTDP-L-Rha (M00793)

Related pathways
  Polyketide sugar unit biosynthesis
